Tetracycline biosynthesis in Nocardia exalbida NBRC 100660
Subsystem of 1206729.4 (emmamglass/ProbioticsAndWomensHealth), a genome-scale metabolic model of Nocardia exalbida NBRC 100660. It holds 7 reactions and 7 genes.
The model file names no subsystems; reactions are grouped by the subsystem or pathway that their identifiers have in BiGG, VMH, KEGG or MetaCyc, so a group may be only a fragment of its pathway.
Identifiers like msa:Mycsm_04325 are KEGG genes, often of other species, which seem to stand in for this genome's matching genes.

- 1,3,10,11,12-pentahydroxytetracene-2-carboxamide + S-Adenosyl-L-methionine => S-Adenosyl-homocysteine + 6-Methylpretetramide + H+ in the cytosol. S-adenosyl-L-methionine:pretetramid C-methyltransferase (EC 2.1.1.-, 2.1.1.M31), encoded by msa:Mycsm_04325.
- NADPH + O2 + H+ + 6-Methylpretetramide => 4-Hydroxy-6-methylpretetramide + H2O + NADP in the cytosol. 6-methylpretetramide,NADPH:oxygen oxidoreductase (4-hydroxylating) (EC 1.14.-.-, 1.14.13.232), encoded by sbh:SBI_06856 or kau:B6264_18485.
- (1S,4aS,11R,12R,12aR)-3-carbamoyl-1-(dimethylazaniumyl)-4a,7,11,12-tetrahydroxy-11-methyl-4,5,6-trioxo-1,4,4a,5,6,11,12,12a-octahydrotetracen-2-olate + NADPH + H+ <=> Oxytetracycline + NADP in the cytosol. R09192, encoded by ag:AAZ78341 or kau:B6264_18540.
- Anhydro-7-chlorotetracycline + NADPH + O2 + H+ => 5a,11a-Dehydro-7-chlorotetracycline + H2O + NADP in the cytosol. anhydrochlortetracycline,NADPH:oxygen oxidoreductase (6-hydroxylating) (EC 1.14.13.38), encoded by ag:AEI98657.
- Anhydrotetracycline + NADPH + O2 + H+ => 12-Dehydrotetracycline + H2O + NADP in the cytosol. anhydrotetracycline,NADPH:oxygen oxidoreductase (6-hydroxylating) (EC 1.14.13.38), encoded by ag:AEI98657.
- 12-Dehydrotetracycline + NADPH + H+ <=> Tetracycline + NADP in the cytosol. rxn03758, encoded by ag:AAZ78341 or kau:B6264_18540.
- 18-Carbamoyl-3,5,7,9,11,13,15,17-octaoxo-octadecanoyl-[acp] + NADH + H+ <=> 18-Carbamoyl-9-hydroxy-3,5,7,11,13,15,17-octaoxo-octadecanoyl-[acp] + NAD in the cytosol. rxn07132 (EC 1.1.1.-), encoded by msao:MYCSP_12660.

Genes: msa:Mycsm_04325, sbh:SBI_06856, kau:B6264_18485, ag:AAZ78341, kau:B6264_18540, ag:AEI98657, msao:MYCSP_12660